Organism: Capsaspora owczarzaki ATCC 30864. Proteins placed by automatic annotation (unreviewed entries).

Member: tetrahydrofolate synthase (EC 6.3.2.17). Genes: CAOG_004476 (A0A0D2UF52)
  (6S)-5,6,7,8-tetrahydrofolyl-(gamma-L-Glu)(n) + L-glutamate + ATP = (6S)-5,6,7,8-tetrahydrofolyl-(gamma-L-Glu)(n+1) + ADP + phosphate + H(+) [RHEA:10580]

Pathway: tetrahydrofolylpolyglutamate biosynthesis (cofactor biosynthesis) in Capsaspora owczarzaki ATCC 30864.
